FMN biosynthesis in Parapedobacter koreensis

Class: Cofactor biosynthesis. Proteins placed by automatic annotation (unreviewed entries).

Sub-pathway: FMN from riboflavin (ATP route)
Step 1 of 1: riboflavin kinase (EC 2.7.1.26); FAD synthase (EC 2.7.7.2). Genes: SAMN05421740_104365 (A0A1H7PHC3)
  riboflavin + ATP = FMN + ADP + H(+) [RHEA:14357]
  FMN + ATP + H(+) = FAD + diphosphate [RHEA:17237]
